Galactose metabolism in Pseudomonas litoralis 2SM5
Subsystem of EMBL GEMs Pseudomonas litoralis 2SM5, a genome-scale metabolic model of Pseudomonas litoralis 2SM5. It holds 3 reactions.
The model file names no subsystems; reactions are grouped by the subsystem or pathway that their identifiers have in BiGG, VMH, KEGG or MetaCyc, so a group may be only a fragment of its pathway.

1. Galactose 1 phosphate uridylyltransferase, EC 2.7.7.64
   Alpha-D-Galactose 1-phosphate + H+ + UTP <=> Diphosphate + UDPgalactose  (cytosol)

2. Beta-glucuronidase (tryptophanyl)
   H2O + Tryptophanyl-beta-D-glucuronide => D-Glucuronate + H+ + L-Tryptophan  (cytosol)

3. Glucuronosyltransferase (tryptophanyl)
   L-Tryptophan + UDP-D-glucuronate <=> UDP + Tryptophanyl-beta-D-glucuronide  (cytosol)